MapMan bin: Cellular respiration > oxidative phosphorylation > NADH dehydrogenase complex > module P (proton translocation) > component ND4L/NQO11
Species: Arabidopsis thaliana
Database: MapMan bin assignment (MapMan store resource 532)
Identifier: 2.4.1.3.5
Parent bin: Cellular respiration > oxidative phosphorylation > NADH dehydrogenase complex > module P (proton translocation)

Genes assigned to this bin (1):
- nad4L (NADH dehydrogenase subunit 4L)
